(R)-pantothenate biosynthesis in Melampsora larici-populina 98AG31

Class: Cofactor biosynthesis. Proteins placed by automatic annotation (unreviewed entries).

Sub-pathway: (R)-pantoate from 3-methyl-2-oxobutanoate
Step 1 of 2: 3-methyl-2-oxobutanoate hydroxymethyltransferase (EC 2.1.2.11). Genes: MELLADRAFT_70987 (F4RAR3)
  (6R)-5,10-methylene-5,6,7,8-tetrahydrofolate + 3-methyl-2-oxobutanoate + H2O = 2-dehydropantoate + (6S)-5,6,7,8-tetrahydrofolate [RHEA:11824]

Sub-pathway: (R)-pantothenate from (R)-pantoate and beta-alanine
Step 1 of 1: pantoate--beta-alanine ligase (AMP-forming) (EC 6.3.2.1). Genes: MELLADRAFT_71668 (F4RIE8)
  (R)-pantoate + beta-alanine + ATP = (R)-pantothenate + AMP + diphosphate + H(+) [RHEA:10912]
